MapMan bin: Protein translocation > peroxisome > importomer translocation system > receptor polyubiquitination system > component Pex2
Species: Manihot esculenta
Database: MapMan bin assignment (MapMan store resource 540)
Identifier: 23.4.1.4.1
Parent bin: Protein translocation > peroxisome > importomer translocation system > receptor polyubiquitination system

Genes assigned to this bin (2):
- LOC110613998 (peroxisome biogenesis protein 2)
- LOC110627051 (peroxisome biogenesis protein 2)
